Tryptophan metabolism in Massiliomicrobiota sp. An80 & An105 & An134 & An142 (metagenomic species pangenome msp_0828)
Subsystem of Gut microbiome atlas model msp_0828, a genome-scale metabolic model of Massiliomicrobiota sp. An80 & An105 & An134 & An142 (metagenomic species pangenome msp_0828). It holds 3 reactions.
The model file names no subsystems; reactions are grouped by the subsystem or pathway that their identifiers have in BiGG, VMH, KEGG or MetaCyc, so a group may be only a fragment of its pathway.

1. Indole-3-acetaldehyde:NAD+ oxidoreductase (rxn01937), EC 1.2.1.3
   H2O + NAD + Indoleacetaldehyde -> NADH + 2 H+ + Indoleacetate  (cytosol)

2. Indole-3-acetamide amidohydrolase (rxn02222), EC 3.5.1.4
   H2O + Indole-3-acetamide -> NH3 + Indoleacetate  (cytosol)

3. 5-Hydroxyindoleacetaldehyde:NAD+ oxidoreductase (rxn03354), EC 1.2.1.3
   H2O + NAD + 5-Hydroxyindoleacetaldehyde -> NADH + 2 H+ + 5-Hydroxyindoleacetate  (cytosol)